Reactions with no subsystem in Mycoplasma hominis ATCC 27545
Subsystem of AGORA2 Mycoplasma hominis ATCC 27545, a genome-scale metabolic model of Mycoplasma hominis ATCC 27545, version 2.01. It holds 1 reaction.

- 0.0079397 10-Formyltetrahydrofolate + 0.0079397 2-Demethylmenaquinone 8 + 0.0079397 5-Methyltetrahydrofolate + 0.0079397 acyl carrier protein + 0.0079397 Adenosylcobalamin + 0.26756 L-alanine + 0.0079397 S-Adenosyl-L-methionine + 0.1934 L-arginine + 0.14833 L-asparagine + 0.14833 L-aspartate + 41.2914 ATP + 0.0079397 calcium(2+) + 0.0018061 cholesterol + 0.0079397 Chloride + 0.0085871 cardiolipin (tetraoctadecanoyl, n-C18:0) + 0.0085871 cardiolipin (14-methyl-hexadecanoyl, anteiso-C17) + 0.0085871 cardiolipin (15-methyl-hexadecanoyl, iso-C17) + 0.0079397 CoA + 0.0079397 Co2+ + 0.026124 CTP + 0.0079397 Cu2+ + 0.056954 L-cysteine + 0.019649 dATP + 0.0072307 dCTP + 0.0072307 dGTP + DNA replication + 0.019649 dTTP + 0.0079397 FAD + 0.0079397 Fe2+ + 0.0079397 Fe3+ + 0.261 L-glutamine + 0.261 L-glutamate + 0.40933 Glycine + 0.0079397 Reduced glutathione + 0.042403 GTP + 41.257 H+ + 0.081948 L-histidine + 0.27043 L-isoleucine + 0.0079397 potassium + 0.34746 L-leucine + 0.3237 L-lysine + 0.1135 L-methionine + 0.0079397 magnesium + 0.0079397 Mn2+ + 0.0079397 Menaquinone 8 + 0.0079397 NAD+ + 0.0079397 NADP+ + 0.0085871 phosphatidylethanolamine (dioctadecanoyl, n-C18:0) + 0.0085871 Phosphatidylethanolamine (14-methyl-hexadecanoyl, anteiso-C17) + 0.0085871 Phosphatidylethanolamine (15-methyl-hexadecanoyl, iso-C17) + 0.0085871 Phosphatidylglycerol (dioctadecanoyl, n-C18:0) + 0.0085871 Phosphatidylglycerol (14-methyl-hexadecanoyl, anteiso-C17) + 0.0085871 Phosphatidylglycerol (15-methyl-hexadecanoyl, iso-C17) + 0.17619 L-phenylalanine + 0.0079397 Protoheme + 0.16103 L-proline + Protein biosynthesis + 0.0079397 Putrescine + 0.0079397 Pyridoxal 5-phosphate + 0.0079397 Ubiquinone-8 + 0.0079397 Riboflavin + RNA transcription + 0.21675 L-serine + 0.0079397 Siroheme + 0.0079397 sulfate + 0.0079397 Spermidine + 0.0079397 5,6,7,8-Tetrahydrofolate + 0.0079397 Thiamine diphosphate + 0.18684 L-threonine + 0.054496 L-tryptophan + 0.11104 L-tyrosine + 0.028225 UTP + 0.30772 L-valine + 0.0079397 Zinc -> 41.257 ADP + 0.0079397 apoprotein + Produced biomass + 0.0079397 Cobinamide + 0.0079397 5,6-Dimethylbenzimidazole + 45.354 H2O + 41.2491 phosphate + 0.18491 Diphosphate in the cytoplasm. bio1, no gene assigned.